Organism: Brachypodium distachyon
Source: MapMan bin assignment (PLAZA 5.0)

Genes assigned to this bin (1):
- LOC100845083 (50S ribosomal protein L31)

MapMan bin: Protein biosynthesis > organelle machinery > plastidial ribosome > large ribosomal subunit proteome > component psRPL31
Identifier: 17.7.2.1.26
Parent bin: Protein biosynthesis > organelle machinery > plastidial ribosome > large ribosomal subunit proteome
